Acetyl-CoA biosynthesis in Trametes coccinea BRFM310

Class: Metabolic intermediate biosynthesis. Proteins placed by automatic annotation (unreviewed entries).

Sub-pathway: acetyl-CoA from acetate
Step 1 of 2: acetate kinase (EC 2.7.2.1). Genes: PYCCODRAFT_1431317 (A0A1Y2J0G5)
  acetate + ATP = acetyl phosphate + ADP [RHEA:11352]
